Gluconeogenesis in Vibrio hepatarius

Class: Carbohydrate biosynthesis. Proteins placed by automatic annotation (unreviewed entries).

Member: pyruvate, water dikinase (EC 2.7.9.2). Genes: AKJ31_11265 (A0A0M0I0R4)
  pyruvate + ATP + H2O = phosphoenolpyruvate + AMP + phosphate + 2 H(+) [RHEA:11364]
Member: glucose-6-phosphate isomerase (EC 5.3.1.9). Genes: pgi (AKJ31_21930, A0A0M0HR57)
  alpha-D-glucose 6-phosphate = beta-D-fructose 6-phosphate [RHEA:11816]
Member: triose-phosphate isomerase (EC 5.3.1.1). Genes: tpiA (AKJ31_16225, A0A0M0HXG1)
  D-glyceraldehyde 3-phosphate = dihydroxyacetone phosphate [RHEA:18585]
Member: phosphoenolpyruvate carboxykinase (ATP) (EC 4.1.1.49). Genes: pckA (AKJ31_15145, A0A0M0HX13)
  oxaloacetate + ATP = phosphoenolpyruvate + ADP + CO2 [RHEA:18617]
